Amino acids and related molecules in Planococcus kocurii ATCC 43650
Subsystem of EMBL GEMs Planococcus kocurii ATCC 43650, a genome-scale metabolic model of Planococcus kocurii ATCC 43650. It holds 20 reactions and 17 genes.
The model file names no subsystems; reactions are grouped by the subsystem or pathway that their identifiers have in BiGG, VMH, KEGG or MetaCyc, so a group may be only a fragment of its pathway.

1. Tetrahydrodipicolinate acetyltransferase (APATi), EC 2.3.1.-, 2.3.1.89
   Acetyl-CoA + H2O + 2,3,4,5-Tetrahydrodipicolinate → CoA + N Acetyl L 2 amino 6 oxopimelate  (cytosol)
   Genes: WP_058384796.1

2. Acetyl L L diaminopimelate aminotransferase (APTA1i)
   L-Glutamate + N Acetyl L 2 amino 6 oxopimelate → 2-Oxoglutarate + N6 Acetyl LL 2 6 diaminopimelate  (cytosol)
   Genes: WP_058384673.1

3. N6 acetyl LL 2 6 diaminoheptanedioate amidohydrolase (ADPDA)
   H2O + N6 Acetyl LL 2 6 diaminopimelate ⇌ LL-2,6-Diaminoheptanedioate + Acetate  (cytosol)
   Genes: WP_058384797.1

4. Ornithine transaminase (ORNTA_1), EC 2.6.1.13
   2-Oxoglutarate + L Ornithine → L-Glutamate + L-Glutamate 5-semialdehyde  (cytosol)
   Genes: WP_058385839.1

5. Histidinol phosphate transaminase (HSTPTr), EC 2.6.1.9
   L-Glutamate + 3-(Imidazol-4-yl)-2-oxopropyl phosphate → 2-Oxoglutarate + H+ + L-Histidinol phosphate  (cytosol)
   Genes: WP_058385912.1 or WP_058386596.1

6. Arginase (ARGN_1), EC 3.5.3.1
   L-Arginine + H2O → Urea + L Ornithine  (cytosol)
   Genes: WP_058386700.1

7. Ornithine carbamoyltransferase (OCBT_1), EC 2.1.3.3
   Carbamoyl phosphate + L Ornithine ⇌ L-Citrulline + H+ + Phosphate  (cytosol)
   Genes: WP_058386777.1

8. D alanyl aminopeptidase (DAAOP), EC 3.4.13.22
   D-Alanyl-D-alanine + H2O → 2 D-Alanine  (extracellular space)
   Genes: WP_058386235.1

9. Dihydroxy acid dehydratase  2 3 dihydroxy 3 methylpentanoate (DHAD3)
   (R)-2,3-Dihydroxy-3-methylpentanoate → H2O + R 2 Oxo 3 methylpentanoate  (cytosol)

10. Isoleucine dehydrogenase (ILEDHr), EC 1.4.1.20, 1.4.1.9
   H2O + L-Isoleucine + NAD+ ⇌ H+ + NADH + Ammonium + R 2 Oxo 3 methylpentanoate  (cytosol)
   Genes: WP_058385492.1

11. Imidazole glycerol 3 phosphate synthase (IG3PS_1), EC 2.4.2.-, 4.1.3.-, 4.3.2.
   L-Glutamine + 5-[(5-phospho-1-deoxyribulos-1-ylamino)methylideneamino]-1-(5-phosphoribosyl)imidazole-4-carboxamide → 5-Amino-1-(5-Phospho-D-ribosyl)imidazole-4-carboxamide + D-erythro-1-(Imidazol-4-yl)glycerol 3-phosphate + L-Glutamate + 2 H+  (cytosol)
   Genes: WP_058385910.1

12. Imidazoleglycerol phosphate dehydratase (IGPDH_1), EC 4.2.1.19
   D-erythro-1-(Imidazol-4-yl)glycerol 3-phosphate + H+ → H2O + 3-(Imidazol-4-yl)-2-oxopropyl phosphate  (cytosol)
   Genes: WP_058386937.1

13. Methylmalonate semialdehyde dehydrogenase  acylating (MMSDHir)
   CoA + NAD+ + S Methylmalonate semialdehyde → CO2 + NADH + Propanoyl-CoA  (cytosol)

14. Phosphoribosyl AMP cyclohydrolase (PRAMPC_1), EC 3.5.4.19
   H+ + H2O + 1-(5-Phosphoribosyl)-AMP → 1-(5-Phosphoribosyl)-5-[(5-phosphoribosylamino)methylideneamino]imidazole-4-carboxamide  (cytosol)
   Genes: WP_058385909.1

15. O succinylhomoserine lyase  methanethiol (SHSL3), EC 4.2.99.9
   O-Succinyl-L-homoserine + Methanethiol → H+ + L-Methionine + Succinate  (cytosol)
   Genes: WP_058384662.1

16. L methionine R oxide  H2O2 (METSR_R2)
   Hydrogen peroxide + L-Methionine → H2O + L methionine R oxide  (cytosol)
   Genes: WP_058385237.1

17. L methionine R oxide reductase  trdrd (METSR_R1)
   Reduced thioredoxin + L methionine R oxide → H2O + L-Methionine + Oxidized thioredoxin  (cytosol)
   Genes: WP_058385237.1

18. L methionine S oxide reductase  H2O2 (METSR_S2)
   Hydrogen peroxide + L-Methionine → H2O + L Methionine S oxide  (cytosol)
   Genes: WP_058385236.1

19. L methionine S oxide reductase  trdrd (METSR_S1), EC 1.8.4.13, 1.8.4.14
   Reduced thioredoxin + L Methionine S oxide → H2O + L-Methionine + Oxidized thioredoxin  (cytosol)
   Genes: WP_058385236.1

20. Tryptophanase  L cysteine (TRPAS1), EC 4.4.1.1, 4.4.1.28, 4.4.1.8
   L-Cysteine + H2O → H+ + Hydrogen sulfide + Ammonium + Pyruvate  (cytosol)
   Genes: WP_058384399.1

Genes: WP_058384797.1, WP_058384796.1, WP_058384673.1, WP_058386700.1, WP_058386235.1, WP_058385912.1, WP_058386596.1, WP_058385910.1, WP_058386937.1, WP_058385492.1, WP_058385237.1, WP_058385236.1, WP_058386777.1, WP_058385839.1, WP_058385909.1, WP_058384662.1, WP_058384399.1